Molybdopterin biosynthesis in Marinobacterium lacunae

Class: Cofactor biosynthesis. Proteins placed by automatic annotation (unreviewed entries).

Member: molybdopterin synthase (EC 2.8.1.12). Genes: ADIMK_2003 (A0A081FZC1)
  2 [molybdopterin-synthase sulfur-carrier protein]-C-terminal-Gly-aminoethanethioate + cyclic pyranopterin phosphate + H2O = molybdopterin + 2 [molybdopterin-synthase sulfur-carrier protein]-C-terminal Gly-Gly + 2 H(+) [RHEA:26333]
Member: molybdopterin molybdotransferase (EC 2.10.1.1). Genes: ADIMK_0959 (A0A081G151)
  adenylyl-molybdopterin + molybdate = Mo-molybdopterin + AMP + H(+) [RHEA:35047]
Member: GTP 3',8-cyclase (EC 4.1.99.22). Genes: moaA (ADIMK_0957, A0A081G149)
  GTP + AH2 + S-adenosyl-L-methionine = (8S)-3',8-cyclo-7,8-dihydroguanosine 5'-triphosphate + 5'-deoxyadenosine + L-methionine + A + H(+) [RHEA:49576]
Member: cyclic pyranopterin monophosphate synthase (EC 4.6.1.17). Genes: moaC (ADIMK_0961, A0A081G153)
  (8S)-3',8-cyclo-7,8-dihydroguanosine 5'-triphosphate = cyclic pyranopterin phosphate + diphosphate [RHEA:49580]
Other members. Genes: ADIMK_0958 (A0A081G150)
